EMBL GEMs Sphingomonas soli NBRC 100801: Methionine Metabolism
Organism: Sphingomonas soli NBRC 100801
18 reactions and 14 genes.
The model file names no subsystems; reactions are grouped by the subsystem or pathway that their identifiers have in BiGG, VMH, KEGG or MetaCyc, so a group may be only a fragment of its pathway.

- Acetyl-CoA + L-Homoserine <-> Coenzyme A + O Acetyl L homoserine in the cytosol. Homoserine O trans acetylase (EC 2.3.1.31), encoded by WP_066794574.1 or WP_066798031.1 or (WP_066798031.1 and WP_066798036.1).
- Hydrogen sulfide + O Acetyl L homoserine -> Acetate + H+ + L-Homocysteine in the cytosol. O acetylhomoserine  thiol  lyase (EC 2.5.1.49), encoded by WP_066794574.1.
- S-Adenosyl-L-homocysteine + H2O <-> Adenosine + L-Homocysteine in the cytosol. Adenosylhomocysteinase (EC 3.3.1.1), encoded by WP_066796111.1.
- 5-Methyltetrahydrofolate + L-Homocysteine -> H+ + L-Methionine + 5,6,7,8-Tetrahydrofolate in the cytosol. Methionine synthase (EC 2.1.1.13), encoded by WP_066799627.1 or WP_066801289.1.
- ATP + H2O + L-Methionine -> S-Adenosyl-L-methionine + Phosphate + Diphosphate in the cytosol. Methionine adenosyltransferase (EC 2.5.1.6), encoded by WP_066801214.1.
- S-Adenosyl-L-methionine + Cytosine <-> S-Adenosyl-L-homocysteine + H+ + 5-Methylcytosine in the cytosol. Cytosine 5 methyltransferase (EC 2.1.1.37), no gene assigned.
- S-Adenosyl-L-homocysteine + H2O -> Adenine + S-Ribosyl-L-homocysteine in the cytosol. S-adenosylhomocysteine nucleosidase (EC 3.2.2.9), encoded by WP_066800125.1.
- H2O + L-Methionine -> 2-Oxobutanoate + Ammonium + Methanethiol in the cytosol. Methionine g lyase (EC 4.4.1.11), encoded by WP_066799405.1.
- Hydrogen peroxide + L-Methionine -> H2O + L-Methionine Sulfoxide in the cytosol. Methionine oxidation (spontaneous), spontaneous (no gene).
- L-Methionine Sulfoxide + Reduced thioredoxin -> H2O + L-Methionine + Oxidized thioredoxin in the cytosol. L-methionine-S-oxide reductase (EC 1.8.4.14), encoded by WP_066801552.1.
- Hydrogen peroxide + L-Methionine -> H2O + L-methionine-R-sulfoxide in the cytosol. Methionine oxidation 2 (spontaneous), spontaneous (no gene).
- L-methionine-R-sulfoxide + Reduced thioredoxin -> H2O + L-Methionine + Oxidized thioredoxin in the cytosol. L-methionine-R-sulfoxide reductase (EC 1.8.4.14), encoded by WP_066798124.1 or WP_066801552.1 or (WP_066796092.1 and WP_066798124.1).
- 5-Methyltetrahydrofolate + L-Homocysteine -> L-Methionine + 5,6,7,8-Tetrahydrofolate in the cytosol. METS (EC 2.1.1.13), encoded by WP_066801289.1.
- L-Homoserine + Succinyl-CoA -> Coenzyme A + O-Succinyl-L-homoserine in the cytosol. Homoserine O-succinyltransferase (EC 2.3.1.46), no gene assigned.
- L-Cysteine + O-Succinyl-L-homoserine -> L-Cystathionine + H+ + Succinate in the cytosol. O-succinylhomoserine lyase (L-cysteine) (EC 2.5.1.48), encoded by WP_066794574.1 or (WP_066799133.1 and WP_066799405.1).
- L-Cystathionine + H2O -> L-Homocysteine + Ammonium + Pyruvate in the cytosol. Cystathionine b-lyase (EC 4.4.1.8), encoded by WP_066798737.1.
- Hydrogen sulfide + O-Succinyl-L-homoserine -> H+ + L-Homocysteine + Succinate in the cytosol. O-succinylhomoserine lyase (H2S) (EC 2.5.1.48), encoded by WP_066794574.1.
- H2O + O-Succinyl-L-homoserine -> 2-Oxobutanoate + H+ + Ammonium + Succinate in the cytosol. O succinylhomoserine lyase  elimination   reversible (EC 4.2.99.9), encoded by WP_066799133.1 and WP_066799405.1.